Coenzyme A biosynthesis in Rhodothermus profundi

Class: Cofactor biosynthesis. Proteins placed by automatic annotation (unreviewed entries).

Sub-pathway: CoA from (R)-pantothenate
Step 1 of 5: pantothenate kinase (EC 2.7.1.33). Genes: coaX (SAMN04488087_1877, A0A1M6UV42)
  (R)-pantothenate + ATP = (R)-4'-phosphopantothenate + ADP + H(+) [RHEA:16373]
Step 3 of 5: phosphopantothenoylcysteine decarboxylase (EC 4.1.1.36); phosphopantothenate--cysteine ligase (CTP) (EC 6.3.2.5). Genes: coaBC (SAMN04488087_0713, A0A1M6R5S0)
  N-[(R)-4-phosphopantothenoyl]-L-cysteine + H(+) = (R)-4'-phosphopantetheine + CO2 [RHEA:16793]
  (R)-4'-phosphopantothenate + L-cysteine + CTP = N-[(R)-4-phosphopantothenoyl]-L-cysteine + CMP + diphosphate + H(+) [RHEA:19397]
Step 4 of 5: pantetheine-phosphate adenylyltransferase (EC 2.7.7.3). Genes: coaD (SAMN04488087_1485, A0A1M6TQ46)
  (R)-4'-phosphopantetheine + ATP + H(+) = 3'-dephospho-CoA + diphosphate [RHEA:19801]
Step 5 of 5: dephospho-CoA kinase (EC 2.7.1.24). Genes: coaE (SAMN04488087_1551, A0A1M6TVM1)
  3'-dephospho-CoA + ATP = ADP + CoA + H(+) [RHEA:18245]
